phylloquinol biosynthesis

Organism: Glycine max
Source: SoyCyc table of 20230103 (computationally predicted pathway/genome database)

Reaction steps:
1. 1,4-dihydroxy-2-naphthoate + an oxidized electron carrier => 2-carboxy-1,4-naphthoquinone + a reduced two electron carrier (RXN-17066)
   no enzyme is linked to this step in the database
2. 2-carboxy-1,4-naphthoquinone + phytyl diphosphate + H+ => demethylphylloquinone + diphosphate + CO2 (EC 2.5.1.130; RXN-7568)
   enzyme: 1,4-dihydroxy-2-naphthoate phytyltransferase, encoded by Glyma.16G064700, Glyma.10G123801, Glyma.08G070600, Glyma.13G042800
3. demethylphylloquinone + NADPH + H+ => demethylphylloquinol + NADP+ (EC 1.6.5.12; RXN-17007)
   enzyme: demethylphylloquinone dehydrogenase, encoded by Glyma.08G003033, Glyma.08G002967, Glyma.11G179300, Glyma.05G195400
4. S-adenosyl-L-methionine + demethylphylloquinol => phylloquinol + S-adenosyl-L-homocysteine + H+ (EC 2.1.1.329; RXN-7569)
   enzyme: demethylphylloquinol methyltransferase, encoded by Glyma.02G037000, Glyma.12G220600, Glyma.12G148500, Glyma.01G028200, Glyma.06G249400

Genes (13): Glyma.16G064700, Glyma.10G123801, Glyma.08G070600, Glyma.13G042800, Glyma.08G003033, Glyma.08G002967, Glyma.11G179300, Glyma.05G195400, Glyma.02G037000, Glyma.12G220600, Glyma.12G148500, Glyma.01G028200, Glyma.06G249400

Identifier: PWY-5027
Synonyms: vitamin K1 biosynthesis; phylloquinone biosynthesis
Pathway class: Phylloquinol Biosynthesis; Vitamin Biosynthesis
Part of: superpathway of phylloquinol biosynthesis
Linked pathways: 1,4-dihydroxy-2-naphthoate -> 1,4-dihydroxy-2-naphthoate biosynthesis II (plants); chorismate -> chorismate biosynthesis I
Evidence in the reference record: computational

Summary (from the reference record of this pathway):
General background: Phylloquinone (vitamin K1, 2-methyl-3-phytyl-1,4-naphthoquinone) acts as the electron transfer cofactor A1 of photosystem I (PS I) in higher plants and cyanobacteria. In microbial organisms a very similar compound menaquinone (menaquinol-8 biosynthesis) plays an essential role in several anaerobic electron transport systems [PMID 8626063]. The chemical structure of menaquinone (vitamin K2) exhibits a partly unsaturated predominantly C-40 side chain whereas phylloquinone consists of a mostly saturated, C-20 phytyl side chain [PMID 15686525]. The biosynthesis of phylloquinone was studied in detail in the cyanobacteria Synechocystis sp. PCC 6803 and the genes encoding enzymes of this pathway were identified by comparison with genes encoding enzymes of the menaquinone biosynthetic pathway in Escherichia coli [PMID 8626063]. With the isolation and functional confirmation of the homolog genes in Synechocystis encoding for phytyl transferase, 1,4-dihydroxy-2-naphthoate synthase [PMID 10722690], 2-phytyl-1,4-naphthoquinone methyltransferase [PMID 11772039], SHCHC synthase and o-succinylbenzoic acid-CoA synthase most of the enzymatic steps of the phylloquinone bisoynthesis have been determined and proven to be highly identical with those in the menaquinone biosynthesis. The biosynthesis of certain components of the multienzyme complex PS I of cyanobacteria and plants such as phylloquinone have been found to follow analogous routes including corresponding enzymatic activities which reflects the function and phylogenetic origin of PS I in photosynthetic species. About the pathway: The enzymatic steps involved in the biosynthesis of phylloquinone in cyanobacteria and plants are almost identical to the biosynthetic route leading to the microbial complement menaquinone. However, it has been demonstrated in cell suspensions of Galium mollugo that the formation of the key intermediate 1,4-dihydroxy-2-naphtoate (DHNA) preferably occurs via 4-(2'-carboxyphenyl)-4-oxobutyryl CoA. The o-succinylbenzoate CoA ligase catalyzes the attachment of the CoA to the C1 of the side chain of o-succinylbenzoate (OSB), creating the "aliphatic" variant of o-succinylbenzoate-CoA instead of forming the "aromatic" isomer where the CoA ester is attached to the aromatic carboxyl group. The following reaction, the prenylation of DHNA is the discernible step between phylloquinone and menaquinone biosynthesis. The DHNA phytyltransferase catalyzes the attachment of a C-20 phytyl side chain leading to demethylphylloquinone [PMID 15686525], whereas the microbial DHNA octaprenyltransferase attaches a C-40 side chain forming demethylmenaquinone-8. It has been found that phylloquinone is not absolutely required for efficient electron transfer in PS I [PMID 10722690]. In Synechocystis sp. PCC 6803 benzoquinones such as plastoquinone-9, usually acting as secondary electron acceptor in PS II [PMID 11470786] [PMID 15681848] can efficiently replace phylloquinone in the A1-site of PS I as a one-electron cofactor. However, as shown in an Arabidopsis mutant the deficiency of phylloquinone causes distortions in the thylakoid structure of chloroplasts, may abolish PS I and affects the functionality of PS II [PMID 15686525].
